Organism: Desulfobotulus alkaliphilus. Proteins placed by automatic annotation (unreviewed entries).

Member: demethylmenaquinone methyltransferase (EC 2.1.1.163). Genes: menG (LZ24_00609, A0A562S2I8)
  a 2-demethylmenaquinol + S-adenosyl-L-methionine = a menaquinol + S-adenosyl-L-homocysteine + H(+) [RHEA:42640]

Pathway: ubiquinone biosynthesis (cofactor biosynthesis) in Desulfobotulus alkaliphilus.
